L-kynurenine degradation in Streptomyces ipomoeae 91-03

Class: Amino-acid degradation. Proteins placed by automatic annotation (unreviewed entries).

Sub-pathway: L-alanine and anthranilate from L-kynurenine
Step 1 of 1: kynureninase (EC 3.7.1.3). Genes: kynU (STRIP9103_05322, L1L2F9)
  L-kynurenine + H2O = anthranilate + L-alanine + H(+) [RHEA:16813]
  3-hydroxy-L-kynurenine + H2O = 3-hydroxyanthranilate + L-alanine + H(+) [RHEA:25143]
